Organism: Oryza sativa Japonica Group

Ligands in cell-cell communication lists:
- Os09g0482200: listed by PlantPhoneDB; from orthologs

Receptor: Q6K4B0